Pathway: Two-component system - Methanohalophilus halophilus
KEGG pathway mhaz02020
Organism: Methanohalophilus halophilus (Prokaryotes > Archaea > Methanobacteriota > Methanohalophilus)
Projected from a reference pathway through KEGG orthologs, so not all of it need apply to this organism.
Class: Environmental Information Processing > Signal transduction

Two-component signal transduction systems enable bacteria to sense, respond, and adapt to changes in their environment or in their intracellular state. Each two-component system consists of a sensor protein-histidine kinase (HK) and a response regulator (RR). In the prototypical two-component pathway, the sensor HK phosphorylates its own conserved His residue in response to a signal(s) in the environment. Subsequently, the phosphoryl group of HK is transferred onto a specific Asp residue on the RR. The activated RR can then effect changes in cellular physiology, often by regulating gene expression. Two-component pathways thus often enable cells to sense and respond to stimuli by inducing changes in transcription.

Genes:
- BHR79_09425: response regulator receiver protein [K07658]
- BHR79_09825: hypothetical protein [K02040]
- BHR79_09145: phosphate ABC transporter substrate-binding protein [K02040]
- BHR79_09180: fumarate hydratase [K05966; EC 2.4.2.52]
- BHR79_01040: NAD-dependent malic enzyme [K00027; EC 1.1.1.38]
- BHR79_09780: transcriptional regulator [K04751]
- BHR79_02430: type I glutamate--ammonia ligase [K01915; EC 6.3.1.2]
- BHR79_04730: type I glutamate--ammonia ligase [K01915; EC 6.3.1.2]
- BHR79_02650: acetyl-CoA acetyltransferase [K00626; EC 2.3.1.9]

Compounds on the reference map, across all species:
Oxygen; Orthophosphate; L-Glutamate; D-Glucose; Manganese; Oxaloacetate; Zinc cation; Succinate; L-Aspartate; L-Glutamine; Copper; Nitrite; D-Glucose 6-phosphate; Fumarate; (S)-Malate; Citrate; Acetoacetate; CO; Potassium cation; Nitrate; Hydrogen; Nickel; Magnesium cation; Ubiquinone; Nitric oxide; L-Noradrenaline; Nitrogen; L-Adrenaline; Menaquinone; L-Fucose; Trimethylamine N-oxide; Bacitracin; Tetrathionate; (3R)-3-Hydroxydodecanoyl-[acyl-carrier protein]; 2-Demethylmenaquinone; Fe-enterobactin; Vancomycin; Lead; Polymyxin B; N-(3-(S)-Hydroxybutyryl)homoserine lactone; 3-Hydroxy-palmitic acid methyl ester; Ramoplanin A2; Colistin sulfate; Fe3+; AI-2; 3',5'-Cyclic diGMP; CAI-1; 12-Methyltetradecanoic acid; cis-11-Methyl-2-dodecenoic acid; AIP-1; CSP; AIP-2; AIP-3; AIP-4; AgrD1 peptide

Related pathways:
- Oxidative phosphorylation; Nitrogen metabolism; Bacterial secretion system
